Monobactam biosynthesis - Thermoproteus uzoniensis
KEGG pathway tuz00261
Organism: Thermoproteus uzoniensis (Prokaryotes > Archaea > Thermoproteota > Thermoproteus)
Genes are placed on KEGG's reference pathway by orthology. The organism may not use every step.
Class: Metabolism > Biosynthesis of other secondary metabolites

## Reactions
- L-Aspartate => 4-Phospho-L-aspartate. ATP + L-Aspartate <=> ADP + 4-Phospho-L-aspartate (R00480, EC 2.7.2.4). Catalysed by aspartate kinase: TUZN_1465.
- Sulfate => Adenylyl sulfate. ATP + Sulfate <=> Diphosphate + Adenylyl sulfate (R00529, EC 2.7.7.4). Catalysed by sulfate adenylyltransferase: TUZN_0712.
- Pyruvate + L-Aspartate 4-semialdehyde => (2S,4S)-4-Hydroxy-2,3,4,5-tetrahydrodipicolinate. L-Aspartate 4-semialdehyde + Pyruvate <=> (2S,4S)-4-Hydroxy-2,3,4,5-tetrahydrodipicolinate + H2O (R10147, EC 4.3.3.7). Catalysed by 4-hydroxy-tetrahydrodipicolinate synthase: TUZN_0181.

## Other genes on the map
- TUZN_1466: aspartate-semialdehyde dehydrogenase [K00133; EC 1.2.1.11]
